Protein ubiquitination in Tolypocladium capitatum

Class: Protein modification. Proteins placed by automatic annotation (unreviewed entries).

Other members. Genes: TCAP_06937 (A0A2K3Q6J1), TCAP_06849 (A0A2K3Q6L1), TCAP_06563 (A0A2K3Q7J0), TCAP_06426 (A0A2K3Q836), TCAP_05398 (A0A2K3QAV0), TCAP_05048 (A0A2K3QBU7), TCAP_04449 (A0A2K3QDL4), TCAP_04157 (A0A2K3QED7), TCAP_03524 (A0A2K3QG70), TCAP_02944 (A0A2K3QHV0), TCAP_02639 (A0A2K3QIS2), TCAP_01225 (A0A2K3QMU4), TCAP_01085 (A0A2K3QN87), TCAP_00807 (A0A2K3QP31)
